Organism: Trichinella nativa. Proteins placed by automatic annotation (unreviewed entries).

Sub-pathway: D-glyceraldehyde 3-phosphate and glycerone phosphate from D-glucose
Step 1 of 4: hexokinase (EC 2.7.1.1); glucokinase (EC 2.7.1.2). Genes: T02_16083 (A0A0V1L186)
  D-glucose + ATP = D-glucose 6-phosphate + ADP + H(+) [RHEA:17825]
  a D-hexose + ATP = a D-hexose 6-phosphate + ADP + H(+) [RHEA:22740]
Step 1 of 4: hexokinase (EC 2.7.1.1); glucokinase (EC 2.7.1.2). Genes: Gck (T02_15248, A0A0V1LFP0)
  D-glucose + ATP = D-glucose 6-phosphate + ADP + H(+) [RHEA:17825]
  a D-hexose + ATP = a D-hexose 6-phosphate + ADP + H(+) [RHEA:22740]
  D-fructose + ATP = D-fructose 6-phosphate + ADP + H(+) [RHEA:16125]
Step 2 of 4: glucose-6-phosphate isomerase (EC 5.3.1.9). Genes: GPI (T02_5380, A0A0V1KV57)
  alpha-D-glucose 6-phosphate = beta-D-fructose 6-phosphate [RHEA:11816]
Step 3 of 4: 6-phosphofructokinase (EC 2.7.1.11). Genes: PFK (T02_16146, A0A0V1KZQ2), PFK (T02_15929, A0A0V1LKU2), PFK (T02_2579, A0A0V1LUG1)
  beta-D-fructose 6-phosphate + ATP = beta-D-fructose 1,6-bisphosphate + ADP + H(+) [RHEA:16109]
Step 4 of 4: fructose-bisphosphate aldolase (EC 4.1.2.13). Genes: aldo-1 (T02_10600, A0A0V1KPL1)
  beta-D-fructose 1,6-bisphosphate = D-glyceraldehyde 3-phosphate + dihydroxyacetone phosphate [RHEA:14729]

Sub-pathway: D-glyceraldehyde 3-phosphate from glycerone phosphate
Step 1 of 1: triose-phosphate isomerase (EC 5.3.1.1). Genes: tpi-1 (T02_13768, A0A0V1L4F2)
  D-glyceraldehyde 3-phosphate = dihydroxyacetone phosphate [RHEA:18585]

Sub-pathway: pyruvate from D-glyceraldehyde 3-phosphate
Step 1 of 5: glyceraldehyde-3-phosphate dehydrogenase (phosphorylating) (EC 1.2.1.12); glyceraldehyde-3-phosphate dehydrogenase (NAD(P)(+)) (phosphorylating) (EC 1.2.1.59). Genes: gpd-1 (T02_3089, A0A0V1LTD3)
  D-glyceraldehyde 3-phosphate + phosphate + NAD(+) = (2R)-3-phospho-glyceroyl phosphate + NADH + H(+) [RHEA:10300]
Step 2 of 5: phosphoglycerate kinase (EC 2.7.2.3). Genes: pgk-1 (T02_10713, A0A0V1L5D6)
  (2R)-3-phosphoglycerate + ATP = (2R)-3-phospho-glyceroyl phosphate + ADP [RHEA:14801]
Step 3 of 5: phosphoglycerate mutase (2,3-diphosphoglycerate-dependent) (EC 5.4.2.11); phosphoglycerate mutase (2,3-diphosphoglycerate-independent) (EC 5.4.2.12). Genes: T02_6208 (A0A0V1KQI4)
  (2R)-2-phosphoglycerate = (2R)-3-phosphoglycerate [RHEA:15901]
Step 5 of 5: pyruvate kinase (EC 2.7.1.40). Genes: PKLR (T02_5115, A0A0V1LDP2), PKLR (T02_15775, A0A0V1LGU7)
  pyruvate + ATP = phosphoenolpyruvate + ADP + H(+) [RHEA:18157]

Not placed at a step:
Other members. Genes: T02_6208 (A0A0V1KPV9), enol-1 (T02_1685, A0A0V1LRF5)

Pathway: glycolysis (carbohydrate degradation) in Trichinella nativa.
